# Virion - Ebolavirus, Lyssavirus and Morbillivirus - Papilio polytes (common Mormon)
KEGG pathway ppot03265
Organism: Papilio polytes (common Mormon) (Eukaryotes > Animals > Insects > Lepidoptera)
Genes are placed on KEGG's reference pathway by orthology. The organism may not use every step.
Class: Genetic Information Processing > Information processing in viruses

Genes:
  106101462: Niemann-Pick C1 protein-like [K12385]
  Npc1a (106110837): Niemann-Pick C1 protein isoform X1 [K12385]
  106104356: fasciclin-2-like [K06491]
  Fas2 (106104378): fasciclin-2 isoform X1 [K06491]
